Lipoprotein biosynthesis (N-acyl transfer) in Taibaiella chishuiensis

Class: Protein modification. Proteins placed by automatic annotation (unreviewed entries).

Member: apolipoprotein N-acyltransferase (EC 2.3.1.269). Genes: lnt (B0I18_109116, A0A2P8CYS4), lnt (B0I18_10574, A0A2P8D2Q2)
  N-terminal S-1,2-diacyl-sn-glyceryl-L-cysteinyl-[lipoprotein] + a glycerophospholipid = N-acyl-S-1,2-diacyl-sn-glyceryl-L-cysteinyl-[lipoprotein] + a 2-acyl-sn-glycero-3-phospholipid + H(+) [RHEA:48228]
